# Vitamin B6 metabolism - Bulleidia sp. zg-1006
KEGG pathway bull00750
Organism: Bulleidia sp. zg-1006 (Prokaryotes > Bacteria > other Bacillota > Bulleidia)
Projected from a reference pathway through KEGG orthologs, so not all of it need apply to this organism.
Class: Metabolism > Metabolism of cofactors and vitamins

## Reactions
- Pyridoxal => Pyridoxal phosphate. ATP + Pyridoxal <=> ADP + Pyridoxal phosphate (R00174, EC 2.7.1.35). Catalysed by pyridoxine kinase: JOS54_00485.
- Pyridoxine => Pyridoxine phosphate. ATP + Pyridoxine <=> ADP + Pyridoxine phosphate (R01909, EC 2.7.1.35). Catalysed by pyridoxine kinase: JOS54_00485.
- Pyridoxamine => Pyridoxamine phosphate. ATP + Pyridoxamine <=> ADP + Pyridoxamine phosphate (R02493, EC 2.7.1.35). Catalysed by pyridoxine kinase: JOS54_00485.
